Pathway: Riboflavin metabolism - Brassica rapa (field mustard)
KEGG pathway brp00740
Organism: Brassica rapa (field mustard) (Eukaryotes > Plants > Eudicots > Mustard family)
Derived from the reference map by orthology, which does not show that the pathway is active here.
Class: Metabolism > Metabolism of cofactors and vitamins

Riboflavin biosynthesis, plants and bacteria, GTP => riboflavin/FMN/FAD (module M00125, complete in this genome):
(1) GTP => 2,5-Diamino-6-(5-phospho-D-ribosylamino)pyrimidin-4(3H)-one. GTP + 4 H2O <=> Formate + 2,5-Diamino-6-(5-phospho-D-ribosylamino)pyrimidin-4(3H)-one + 2 Orthophosphate (R00425, EC 3.5.4.25). Catalysed by 3,4-dihydroxy 2-butanone 4-phosphate synthase / GTP cyclohydrolase II: LOC103837523 (103837523), LOC103873853 (103873853), LOC103837892 (103837892), LOC103851554 (103851554).
(2) 2,5-Diamino-6-(5-phospho-D-ribosylamino)pyrimidin-4(3H)-one => 5-Amino-6-(5'-phosphoribosylamino)uracil. 2,5-Diamino-6-(5-phospho-D-ribosylamino)pyrimidin-4(3H)-one + H2O <=> 5-Amino-6-(5'-phosphoribosylamino)uracil + Ammonia (R03459, EC 3.5.4.26). Catalysed by diaminohydroxyphosphoribosylaminopyrimidine deaminase / 5-amino-6-(5-phosphoribosylamino)uracil reductase: 103873252, 103834212.
(3) 5-Amino-6-(5'-phosphoribosylamino)uracil => 5-Amino-6-(5'-phospho-D-ribitylamino)uracil. 5-Amino-6-(5'-phospho-D-ribitylamino)uracil + NADP+ <=> 5-Amino-6-(5'-phosphoribosylamino)uracil + NADPH + H+ (R03458, EC 1.1.1.193). Catalysed by diaminohydroxyphosphoribosylaminopyrimidine deaminase / 5-amino-6-(5-phosphoribosylamino)uracil reductase: 103873252, 103834212.
(4) 5-Amino-6-(5'-phospho-D-ribitylamino)uracil => 5-Amino-6-(1-D-ribitylamino)uracil. 5-Amino-6-(5'-phospho-D-ribitylamino)uracil + H2O <=> 5-Amino-6-(1-D-ribitylamino)uracil + Orthophosphate (R07280, EC 3.1.3.104). Catalysed by FMN hydrolase / 5-amino-6-(5-phospho-D-ribitylamino)uracil phosphatase: 103830395; 5-amino-6-(5-phospho-D-ribitylamino)uracil phosphatase: 103833856.
(5) New starting compound: D-Ribulose 5-phosphate => L-3,4-Dihydroxybutan-2-one 4-phosphate. D-Ribulose 5-phosphate <=> L-3,4-Dihydroxybutan-2-one 4-phosphate + Formate (R07281, EC 4.1.99.12). Catalysed by 3,4-dihydroxy 2-butanone 4-phosphate synthase / GTP cyclohydrolase II: LOC103837523, LOC103873853, LOC103837892, LOC103851554.
(6) 5-Amino-6-(1-D-ribitylamino)uracil + L-3,4-Dihydroxybutan-2-one 4-phosphate => 6,7-Dimethyl-8-(D-ribityl)lumazine. 5-Amino-6-(1-D-ribitylamino)uracil + L-3,4-Dihydroxybutan-2-one 4-phosphate <=> 6,7-Dimethyl-8-(D-ribityl)lumazine + 2 H2O + Orthophosphate (R04457, EC 2.5.1.78). Catalysed by 6,7-dimethyl-8-ribityllumazine synthase: 103866118, 103858114.
(7) 6,7-Dimethyl-8-(D-ribityl)lumazine => Riboflavin. 2 6,7-Dimethyl-8-(D-ribityl)lumazine <=> Riboflavin + 5-Amino-6-(1-D-ribitylamino)uracil (R00066, EC 2.5.1.9). Catalysed by riboflavin synthase: 103828149.
(8) Riboflavin => FMN. ATP + Riboflavin <=> ADP + FMN (R00549, EC 2.7.1.26). Catalysed by riboflavin kinase / FMN hydrolase: 103859068.
(9) FMN => FAD. ATP + FMN <=> Diphosphate + FAD (R00161, EC 2.7.7.2). Catalysed by FAD synthetase: 103855777.

Further reactions:
- FMN => Riboflavin. FMN + H2O <=> Riboflavin + Orthophosphate (R00548, EC 3.1.3.102, 3.1.3.2). Catalysed by tartrate-resistant acid phosphatase type 5: 103839022, PAP17-1 (103869651), 103827543, 103829137, 103836056, 103854031, 103827544; FMN hydrolase / 5-amino-6-(5-phospho-D-ribitylamino)uracil phosphatase: 103830395; riboflavin kinase / FMN hydrolase: 103859068.
- FAD => FMN. FAD + H2O <=> AMP + FMN (R00160, EC 3.6.1.18, 3.6.1.9). Catalysed by ectonucleotide pyrophosphatase/phosphodiesterase family member 1/3: LOC103853404 (103853404); ADP-ribose/FAD diphosphatase: 103866609, 103858010.
- Prenol => Dimethylallyl phosphate. Prenol + ATP <=> Dimethylallyl phosphate + ADP (R12897, EC 2.7.1.-). Catalysed by hydroxyethylthiazole kinase: 103828666.

Compounds on the reference map, across all species:
FAD; GTP; FMN; D-Ribulose 5-phosphate; Dimethylallyl diphosphate; Riboflavin; Ribitol; Reduced riboflavin; 5-Amino-6-(5'-phosphoribosylamino)uracil; 2,5-Diamino-6-(5-phospho-D-ribosylamino)pyrimidin-4(3H)-one; FADH2; Prenol; Lumichrome; Reduced FMN; Dimethylbenzimidazole; 6,7-Dimethyl-8-(D-ribityl)lumazine; 5-Amino-6-(5'-phospho-D-ribitylamino)uracil; 5-Amino-6-(1-D-ribitylamino)uracil; 7-Hydroxy-6-methyl-8-ribityllumazine; L-3,4-Dihydroxybutan-2-one 4-phosphate; 2-Amino-5-formylamino-6-(5-phospho-D-ribosylamino)pyrimidin-4(3H)-one; 2,5-Diamino-6-(5-phospho-D-ribitylamino)pyrimidin-4(3H)-one; Dimethylallyl phosphate; Prenylated FMNH2

Modules complete in this genome:
- Riboflavin biosynthesis, plants and bacteria, GTP => riboflavin/FMN/FAD (M00125)

Related pathways:
- Pentose phosphate pathway; Pentose and glucuronate interconversions; Purine metabolism; Porphyrin metabolism; Terpenoid backbone biosynthesis
